Organism: Macaca mulatta

Ligands in cell-cell communication lists:
1. TRH: listed by ConnectomeDB2025; inferred from the human pair; PMID 15117874, 2175902, 9794253

Receptor: TRHR